Organism: Granulicatella adiacens ATCC 49175. Proteins placed by automatic annotation (unreviewed entries).

Sub-pathway: glycine from L-serine
Step 1 of 1: glycine hydroxymethyltransferase (EC 2.1.2.1). Genes: glyA (HMPREF0444_0014, C8NDL9)
  (6R)-5,10-methylene-5,6,7,8-tetrahydrofolate + glycine + H2O = (6S)-5,6,7,8-tetrahydrofolate + L-serine [RHEA:15481]

Pathway: glycine biosynthesis (amino-acid biosynthesis) in Granulicatella adiacens ATCC 49175.
